# O-Antigen nucleotide sugar biosynthesis - Aquipluma nitroreducens
KEGG pathway anf00541
Organism: Aquipluma nitroreducens (Prokaryotes > Bacteria > Bacteroidota > Aquipluma)
Genes are placed on KEGG's reference pathway by orthology. The organism may not use every step.
Class: Metabolism > Glycan biosynthesis and metabolism

[ADP-LDmanHep biosynthesis, sedoheptulose-7P => ADP-LDmanHep (module M00064, complete in this genome)]
Step 1: Sedoheptulose 7-phosphate <=> D-glycero-beta-D-manno-Heptose 7-phosphate (R05645, EC 5.3.1.28). Catalysed by D-sedoheptulose 7-phosphate isomerase: AQPE_3437.
Step 2: D-glycero-beta-D-manno-Heptose 7-phosphate => D-glycero-beta-D-manno-Heptose 1,7-bisphosphate. ATP + D-glycero-beta-D-manno-Heptose 7-phosphate <=> ADP + D-glycero-beta-D-manno-Heptose 1,7-bisphosphate (R05646, EC 2.7.1.167). Catalysed by D-glycero-beta-D-manno-heptose-7-phosphate kinase: AQPE_0072.
Step 3: D-glycero-beta-D-manno-Heptose 1,7-bisphosphate => D-glycero-beta-D-manno-Heptose 1-phosphate. D-glycero-beta-D-manno-Heptose 1,7-bisphosphate + H2O <=> D-glycero-beta-D-manno-Heptose 1-phosphate + Orthophosphate (R05647, EC 3.1.3.82). Catalysed by D-glycero-D-manno-heptose 1,7-bisphosphate phosphatase: AQPE_3277.
Step 4: D-glycero-beta-D-manno-Heptose 1-phosphate => ADP-D-glycero-beta-D-manno-heptose. ATP + D-glycero-beta-D-manno-Heptose 1-phosphate <=> Diphosphate + ADP-D-glycero-beta-D-manno-heptose (R05644, EC 2.7.7.70). Catalysed by D-glycero-beta-D-manno-heptose 1-phosphate adenylyltransferase: AQPE_2051.
Step 5: ADP-D-glycero-beta-D-manno-heptose <=> ADP-L-glycero-beta-D-manno-heptose (R05176, EC 5.1.3.20). Catalysed by ADP-L-glycero-D-manno-heptose 6-epimerase: AQPE_3803.

[CMP-KDO biosynthesis, ribulose-5P => CMP-KDO (module M00063, complete in this genome)]
Step 1: D-Ribulose 5-phosphate <=> D-Arabinose 5-phosphate. D-Arabinose 5-phosphate <=> D-Ribulose 5-phosphate (R01530, EC 5.3.1.13). Catalysed by arabinose-5-phosphate isomerase: AQPE_3665.
Step 2: D-Arabinose 5-phosphate => 3-Deoxy-D-manno-octulosonate 8-phosphate. 3-Deoxy-D-manno-octulosonate 8-phosphate + Orthophosphate <=> Phosphoenolpyruvate + D-Arabinose 5-phosphate + H2O (R03254, EC 2.5.1.55). Catalysed by 2-dehydro-3-deoxyphosphooctonate aldolase (KDO 8-P synthase): AQPE_0542.
Step 3: 3-Deoxy-D-manno-octulosonate 8-phosphate => 3-Deoxy-D-manno-octulosonate. 3-Deoxy-D-manno-octulosonate 8-phosphate + H2O <=> 3-Deoxy-D-manno-octulosonate + Orthophosphate (R03350, EC 3.1.3.45). Catalysed by 3-deoxy-D-manno-octulosonate 8-phosphate phosphatase (KDO 8-P phosphatase): AQPE_1655.
Step 4: 3-Deoxy-D-manno-octulosonate => CMP-3-deoxy-D-manno-octulosonate. CTP + 3-Deoxy-D-manno-octulosonate <=> Diphosphate + CMP-3-deoxy-D-manno-octulosonate (R03351, EC 2.7.7.38). Catalysed by 3-deoxy-manno-octulosonate cytidylyltransferase (CMP-KDO synthetase): AQPE_1577.

[CMP-KDN biosynthesis, Man-6P => CMP-KDN (module M00954, complete in this genome)]
Step 1: D-Mannose 6-phosphate => 3-Deoxy-D-glycero-D-galacto-non-2-ulopyranosonate 9-phosphate. Phosphoenolpyruvate + D-Mannose 6-phosphate + H2O <=> 3-Deoxy-D-glycero-D-galacto-non-2-ulopyranosonate 9-phosphate + Orthophosphate (R11439, EC 2.5.1.132). Catalysed by 3-deoxy-D-glycero-D-galacto-nononate 9-phosphate synthase: AQPE_2133.
Step 2: 3-Deoxy-D-glycero-D-galacto-non-2-ulopyranosonate 9-phosphate => 3-Deoxy-D-glycero-D-galacto-non-2-ulopyranosonate. 3-Deoxy-D-glycero-D-galacto-non-2-ulopyranosonate 9-phosphate + H2O <=> 3-Deoxy-D-glycero-D-galacto-non-2-ulopyranosonate + Orthophosphate (R11440, EC 3.1.3.103). Catalysed by 3-deoxy-D-glycero-D-galacto-nononate 9-phosphatase: AQPE_2134.
Step 3: 3-Deoxy-D-glycero-D-galacto-non-2-ulopyranosonate => CMP-3-deoxy-D-glycero-D-galacto-non-2-ulopyranosonate. CTP + 3-Deoxy-D-glycero-D-galacto-non-2-ulopyranosonate <=> Diphosphate + CMP-3-deoxy-D-glycero-D-galacto-non-2-ulopyranosonate (R11441, EC 2.7.7.92). Catalysed by 3-deoxy-D-glycero-D-galacto-nononate cytidylyltransferase: AQPE_2132.

[UDP-ManNAc3NAcA biosynthesis, UDP-GlcNAc => UDP-ManNAc3NAcA (module M01035, partly present)]
Step 1: UDP-N-acetyl-alpha-D-glucosamine => UDP-N-acetyl-2-amino-2-deoxy-D-glucuronate. UDP-N-acetyl-alpha-D-glucosamine + 2 NAD+ + H2O <=> UDP-N-acetyl-2-amino-2-deoxy-D-glucuronate + 2 NADH + 2 H+ (R00421, EC 1.1.1.136). Catalysed by UDP-N-acetyl-D-glucosamine dehydrogenase: AQPE_0345, AQPE_3060, AQPE_4778.
Step 2: UDP-N-acetyl-2-amino-2-deoxy-D-glucuronate => UDP-2-acetamido-2-deoxy-alpha-D-ribo-hex-3-uluronate. UDP-N-acetyl-2-amino-2-deoxy-D-glucuronate + NAD+ <=> UDP-2-acetamido-2-deoxy-alpha-D-ribo-hex-3-uluronate + NADH + H+ (R10140, EC 1.1.1.335). Catalysed by UDP-N-acetyl-2-amino-2-deoxyglucuronate dehydrogenase: AQPE_0348, AQPE_0482, AQPE_3061, AQPE_4464.
Step 3: UDP-2-acetamido-2-deoxy-alpha-D-ribo-hex-3-uluronate => UDP-2-acetamido-3-amino-2,3-dideoxy-alpha-D-glucuronate. UDP-2-acetamido-2-deoxy-alpha-D-ribo-hex-3-uluronate + L-Glutamate <=> UDP-2-acetamido-3-amino-2,3-dideoxy-alpha-D-glucuronate + 2-Oxoglutarate (R10141, EC 2.6.1.98). Catalysed by UDP-2-acetamido-2-deoxy-ribo-hexuluronate aminotransferase: AQPE_0346, AQPE_0480, AQPE_3063.
Step 4: UDP-2-acetamido-3-amino-2,3-dideoxy-alpha-D-glucuronate => UDP-2,3-diacetamido-2,3-dideoxy-alpha-D-glucuronate. Acetyl-CoA + UDP-2-acetamido-3-amino-2,3-dideoxy-alpha-D-glucuronate <=> CoA + UDP-2,3-diacetamido-2,3-dideoxy-alpha-D-glucuronate (R10100, EC 2.3.1.201). Catalysed by UDP-2-acetamido-3-amino-2,3-dideoxy-glucuronate N-acetyltransferase: AQPE_0347, AQPE_0481, AQPE_3062.
Step 5: UDP-2,3-diacetamido-2,3-dideoxy-alpha-D-glucuronate => UDP-2,3-diacetamido-2,3-dideoxy-alpha-D-mannuronate. Reaction R09600. No gene is listed for this step.

[dTDP-L-Rha biosynthesis, Glc-1P => dTDP-L-Rha (module M00793, partly present)]
Step 1: D-Glucose 1-phosphate => dTDP-glucose. dTTP + D-Glucose 1-phosphate <=> Diphosphate + dTDP-glucose (R02328, EC 2.7.7.24). Catalysed by glucose-1-phosphate thymidylyltransferase: AQPE_1042.
Step 2: dTDP-glucose => dTDP-4-oxo-6-deoxy-D-glucose. dTDP-glucose <=> dTDP-4-oxo-6-deoxy-D-glucose + H2O (R06513, EC 4.2.1.46). Catalysed by dTDP-glucose 4,6-dehydratase: AQPE_2083.
Step 3: dTDP-4-oxo-6-deoxy-D-glucose <=> dTDP-4-dehydro-beta-L-rhamnose (R06514, EC 5.1.3.13). Catalysed by dTDP-4-dehydrorhamnose 3,5-epimerase: AQPE_1041.
Step 4: dTDP-4-dehydro-beta-L-rhamnose => dTDP-L-rhamnose. Reaction R02777. No gene is listed for this step.

[GDP-DDmanHep biosynthesis, sedoheptulose-7P => GDP-DDmanHep (module M01028, partly present)]
Step 1: Sedoheptulose 7-phosphate <=> D-glycero-alpha-D-manno-Heptose 7-phosphate (R09769, EC 5.3.1.28). Catalysed by D-sedoheptulose 7-phosphate isomerase: AQPE_3437.
Step 2: D-glycero-alpha-D-manno-Heptose 7-phosphate => D-glycero-alpha-D-manno-Heptose 1,7-bisphosphate. Reaction R09770. No gene is listed for this step.
Step 3: D-glycero-alpha-D-manno-Heptose 1,7-bisphosphate => D-glycero-alpha-D-manno-Heptose 1-phosphate. D-glycero-alpha-D-manno-Heptose 1,7-bisphosphate + H2O <=> D-glycero-alpha-D-manno-Heptose 1-phosphate + Orthophosphate (R09771, EC 3.1.3.83). Catalysed by D-glycero-D-manno-heptose 1,7-bisphosphate phosphatase: AQPE_3277.
Step 4: D-glycero-alpha-D-manno-Heptose 1-phosphate => GDP-D-glycero-alpha-D-manno-heptose. Reaction R09772. No gene is listed for this step.

[Further reactions]
* UDP-2-acetamido-4-(D-alanylamino)-2,4,6-trideoxy-alpha-D-glucopyranose <=> UDP-2-acetamido-4-(D-alanylamino)-2,4,6-trideoxy-alpha-D-mannopyranose (R12558, EC 5.1.3.-). Catalysed by UDP-2-acetamido-4-(D-alanylamino)-2,4,6-trideoxy-alpha-D-glucose 2-epimerase: AQPE_0357.
* UDP-glucose => UDP-glucuronate. UDP-glucose + H2O + 2 NAD+ <=> UDP-glucuronate + 2 NADH + 2 H+ (R00286, EC 1.1.1.22). Catalysed by UDPglucose 6-dehydrogenase: AQPE_4990.
* N-Acetyl-D-mannosamine 6-phosphate <=> N-Acetylneuraminate 9-phosphate. N-Acetylneuraminate 9-phosphate + Orthophosphate <=> N-Acetyl-D-mannosamine 6-phosphate + Phosphoenolpyruvate + H2O (R04435, EC 2.5.1.56). Catalysed by N-acetylneuraminate synthase: AQPE_0360.
* N-Acetyl-D-mannosamine => N-Acetylneuraminate. N-Acetylneuraminate + Orthophosphate <=> N-Acetyl-D-mannosamine + Phosphoenolpyruvate + H2O (R01804, EC 2.5.1.56). Catalysed by N-acetylneuraminate synthase: AQPE_0360.
* 2,4-Diacetamido-2,4,6-trideoxy-D-mannopyranose => N,N'-Diacetyllegionaminate. 2,4-Diacetamido-2,4,6-trideoxy-D-mannopyranose + Phosphoenolpyruvate + H2O <=> N,N'-Diacetyllegionaminate + Orthophosphate (R10304, EC 2.5.1.101). Catalysed by N,N'-diacetyllegionaminate synthase: AQPE_0356.
* GDP-4-dehydro-6-deoxy-D-mannose => GDP-L-fucose. GDP-L-fucose + NADP+ <=> GDP-4-dehydro-6-deoxy-D-mannose + NADPH + H+ (R05692, EC 1.1.1.271). Catalysed by GDP-L-fucose synthase: AQPE_1889.
* UDP-N-acetyl-alpha-D-glucosamine <=> UDP-N-acetyl-D-mannosamine (R00420, EC 5.1.3.14). Catalysed by UDP-N-acetylglucosamine 2-epimerase (non-hydrolysing): AQPE_0371, AQPE_4762.
* D-Mannose 1-phosphate <=> GDP-mannose. GTP + D-Mannose 1-phosphate <=> Diphosphate + GDP-mannose (R00885, EC 2.7.7.13). Catalysed by mannose-1-phosphate guanylyltransferase: AQPE_1766, AQPE_1892.
* N-Acetylneuraminate => N-Acetyl-D-mannosamine. N-Acetylneuraminate <=> N-Acetyl-D-mannosamine + Pyruvate (R01811, EC 4.1.3.3). Catalysed by N-acetylneuraminate lyase: AQPE_4366.
* N-Acetyl-alpha-D-glucosamine 1-phosphate => UDP-N-acetyl-alpha-D-glucosamine. UTP + N-Acetyl-alpha-D-glucosamine 1-phosphate <=> Diphosphate + UDP-N-acetyl-alpha-D-glucosamine (R00416, EC 2.7.7.23). Catalysed by bifunctional UDP-N-acetylglucosamine pyrophosphorylase / glucosamine-1-phosphate N-acetyltransferase: AQPE_2625.

[Modules complete in this genome]
* CMP-KDO biosynthesis, ribulose-5P => CMP-KDO (M00063)
* ADP-LDmanHep biosynthesis, sedoheptulose-7P => ADP-LDmanHep (M00064)
* CMP-KDN biosynthesis, Man-6P => CMP-KDN (M00954)
